UDP-alpha-D-glucuronate biosynthesis in Nonomuraea wenchangensis

Class: Nucleotide-sugar biosynthesis. Proteins placed by automatic annotation (unreviewed entries).

Sub-pathway: UDP-alpha-D-glucuronate from UDP-alpha-D-glucose
Step 1 of 1: UDP-glucose 6-dehydrogenase (EC 1.1.1.22). Genes: SAMN05421811_11462 (A0A1I0LA32), SAMN05421811_12355 (A0A1I0LQV0)
  UDP-alpha-D-glucose + 2 NAD(+) + H2O = UDP-alpha-D-glucuronate + 2 NADH + 3 H(+) [RHEA:23596]
